# Carbon fixation in photosynthetic organisms - Pseudomonas benzopyrenica
KEGG pathway pben00710
Organism: Pseudomonas benzopyrenica (Prokaryotes > Bacteria > other Gammaproteobacteria > Pseudomonas)
Genes are placed on KEGG's reference pathway by orthology. The organism may not use every step.
Only part of this genome's gene assignments is listed here.
Class: Metabolism > Energy metabolism

Reductive pentose phosphate cycle (Calvin cycle) (module M00165, partly present):
Step 1: CO2 + D-Ribulose 1,5-bisphosphate => 3-Phospho-D-glycerate. Reaction R00024.
Step 2: 3-Phospho-D-glycerate => 3-Phospho-D-glyceroyl phosphate. Reaction R01512.
Step 3: 3-Phospho-D-glyceroyl phosphate => D-Glyceraldehyde 3-phosphate. D-Glyceraldehyde 3-phosphate + Orthophosphate + NAD+ <=> 3-Phospho-D-glyceroyl phosphate + NADH + H+ (R01061, EC 1.2.1.12). Catalysed by glyceraldehyde 3-phosphate dehydrogenase (phosphorylating): V6W80_18120.
Step 4: D-Glyceraldehyde 3-phosphate <=> Glycerone phosphate (R01015, EC 5.3.1.1). Catalysed by triosephosphate isomerase (TIM): tpiA (V6W80_02250).
Step 5: D-Glyceraldehyde 3-phosphate + Glycerone phosphate => D-Fructose 1,6-bisphosphate. D-Fructose 1,6-bisphosphate <=> Glycerone phosphate + D-Glyceraldehyde 3-phosphate (R01068, EC 4.1.2.13). Catalysed by fructose-bisphosphate aldolase, class II: fba (V6W80_22030).
Step 6: D-Fructose 1,6-bisphosphate => D-Fructose 6-phosphate. Reaction R00762.
Step 7: D-Fructose 6-phosphate + D-Glyceraldehyde 3-phosphate <=> D-Erythrose 4-phosphate + D-Xylulose 5-phosphate (R01067, EC 2.2.1.1). Catalysed by transketolase: V6W80_00355, V6W80_00360.
Step 8: D-Erythrose 4-phosphate + Glycerone phosphate => Sedoheptulose 1,7-bisphosphate. Sedoheptulose 1,7-bisphosphate <=> Glycerone phosphate + D-Erythrose 4-phosphate (R01829, EC 4.1.2.13). Catalysed by fructose-bisphosphate aldolase, class II: fba.
Step 9: From the product of step 7: D-Erythrose 4-phosphate + D-Fructose 6-phosphate => Sedoheptulose 7-phosphate + D-Glyceraldehyde 3-phosphate. Sedoheptulose 7-phosphate + D-Glyceraldehyde 3-phosphate <=> D-Erythrose 4-phosphate + D-Fructose 6-phosphate (R08575, EC 2.2.1.2). Catalysed by transaldolase: tal (V6W80_11310); transaldolase / glucose-6-phosphate isomerase: V6W80_16125.
Step 10: From the product of step 8: Sedoheptulose 1,7-bisphosphate => Sedoheptulose 7-phosphate. Reaction R01845.
Step 11: Sedoheptulose 7-phosphate + D-Glyceraldehyde 3-phosphate <=> D-Ribose 5-phosphate + D-Xylulose 5-phosphate (R01641, EC 2.2.1.1). Catalysed by transketolase: V6W80_00355, V6W80_00360.
Step 12: D-Ribose 5-phosphate <=> D-Ribulose 5-phosphate (R01056, EC 5.3.1.6). Catalysed by ribose 5-phosphate isomerase A: rpiA (V6W80_20835).
Step 13: From the product of step 11: D-Xylulose 5-phosphate => D-Ribulose 5-phosphate. D-Ribulose 5-phosphate <=> D-Xylulose 5-phosphate (R01529, EC 5.1.3.1). Catalysed by ribulose-phosphate 3-epimerase: rpe (V6W80_01900).
Step 14: D-Ribulose 5-phosphate => D-Ribulose 1,5-bisphosphate. Reaction R01523.

Further reactions:
Phosphoenolpyruvate => Oxaloacetate. Orthophosphate + Oxaloacetate <=> H2O + Phosphoenolpyruvate + CO2 (R00345, EC 4.1.1.31). Catalysed by phosphoenolpyruvate carboxylase: ppc (V6W80_04375).
